Hexose metabolism in Mongoliitalea lutea

Class: Carbohydrate metabolism. Proteins placed by automatic annotation (unreviewed entries).

Member: aldose 1-epimerase (EC 5.1.3.3). Genes: GCM10008106_10840 (A0A8J3CVL0), galM (GCM10008106_11360, A0A8J3CWL4)
  alpha-D-glucose = beta-D-glucose [RHEA:10264]
